One subsystem of Path2Models BMID000000141115, a genome-scale metabolic model of Brugia malayi: 4 reactions and 2 genes.
The model assigns no subsystems; reactions are grouped by the KEGG pathway of their KEGG reaction, so a group may be only a fragment of its pathway. Arrows are two-way because the pipeline did not curate directions.

1. ATP:thiamine-diphosphate phosphotransferase, EC 2.7.4.15, 2.7.6.2
   Thiamin triphosphate + ADP <-> ATP + Thiamine diphosphate  (intracellular)
   Genes: Bma-tpk-1 [Bm1_43600]
   KEGG R00616

2. ATP:thiamine diphosphotransferase, EC 2.7.6.2
   H(+) + AMP + Thiamine diphosphate <-> ATP + Thiamine  (intracellular)
   Genes: Bma-tpk-1 [Bm1_43600]
   KEGG R00619

3. Thiamin-triphosphate phosphohydrolase, EC 3.6.1.28
   Thiamin triphosphate + H2O <-> H(+) + Thiamine diphosphate + phosphate  (intracellular)
   Genes: Bma-tpk-1 [Bm1_43600]
   KEGG R00618

4. L-cysteine:[ThiI] sulfurtransferase, EC 2.8.1.7
   L-cysteine zwitterion + [Enzyme]-cysteine <-> L-alanine zwitterion + [Enzyme]-S-sulfanylcysteine  (intracellular)
   Genes: Bm13868 [Bm1_49825]
   KEGG R07460

Subsystem: Thiamine metabolism